Organism: Mycolicibacterium grossiae. Proteins placed by automatic annotation (unreviewed entries).

Sub-pathway: L-histidine from 5-phospho-alpha-D-ribose 1-diphosphate
Step 1 of 9: ATP phosphoribosyltransferase (EC 2.4.2.17). Genes: hisG (BEL07_02125, A0A1E8QBN8)
  1-(5-phospho-beta-D-ribosyl)-ATP + diphosphate = 5-phospho-alpha-D-ribose 1-diphosphate + ATP [RHEA:18473]
Step 2 of 9: phosphoribosyl-ATP diphosphatase (EC 3.6.1.31). Genes: hisE (BEL07_02130, A0A1E8QBX8)
  1-(5-phospho-beta-D-ribosyl)-ATP + H2O = 1-(5-phospho-beta-D-ribosyl)-5'-AMP + diphosphate + H(+) [RHEA:22828]
Step 3 of 9: phosphoribosyl-AMP cyclohydrolase (EC 3.5.4.19); phosphoribosyl-ATP diphosphatase (EC 3.6.1.31). Genes: hisI (BEL07_28120, A0A1E8PW51)
  1-(5-phospho-beta-D-ribosyl)-5'-AMP + H2O = 1-(5-phospho-beta-D-ribosyl)-5-[(5-phospho-beta-D-ribosylamino)methylideneamino]imidazole-4-carboxamide [RHEA:20049]
  1-(5-phospho-beta-D-ribosyl)-ATP + H2O = 1-(5-phospho-beta-D-ribosyl)-5'-AMP + diphosphate + H(+) [RHEA:22828]
Step 4 of 9: 1-(5-phosphoribosyl)-5-[(5-phosphoribosylamino)methylideneamino]imidazole-4-carboxamide isomerase (EC 5.3.1.16); phosphoribosylanthranilate isomerase (EC 5.3.1.24). Genes: priA (BEL07_28135, A0A1E8PXQ8)
  1-(5-phospho-beta-D-ribosyl)-5-[(5-phospho-beta-D-ribosylamino)methylideneamino]imidazole-4-carboxamide = 5-[(5-phospho-1-deoxy-D-ribulos-1-ylimino)methylamino]-1-(5-phospho-beta-D-ribosyl)imidazole-4-carboxamide [RHEA:15469]
  N-(5-phospho-beta-D-ribosyl)anthranilate = 1-(2-carboxyphenylamino)-1-deoxy-D-ribulose 5-phosphate [RHEA:21540]
Step 5 of 9: imidazole glycerol-phosphate synthase (EC 4.3.2.10). Genes: hisF (BEL07_28125, A0A1E8PVW1)
  5-[(5-phospho-1-deoxy-D-ribulos-1-ylimino)methylamino]-1-(5-phospho-beta-D-ribosyl)imidazole-4-carboxamide + L-glutamine = D-erythro-1-(imidazol-4-yl)glycerol 3-phosphate + 5-amino-1-(5-phospho-beta-D-ribosyl)imidazole-4-carboxamide + L-glutamate + H(+) [RHEA:24793]
Step 5 of 9: imidazole glycerol-phosphate synthase (EC 4.3.2.10); glutaminase (EC 3.5.1.2). Genes: hisH (BEL07_28140, A0A1E8PVX0)
  5-[(5-phospho-1-deoxy-D-ribulos-1-ylimino)methylamino]-1-(5-phospho-beta-D-ribosyl)imidazole-4-carboxamide + L-glutamine = D-erythro-1-(imidazol-4-yl)glycerol 3-phosphate + 5-amino-1-(5-phospho-beta-D-ribosyl)imidazole-4-carboxamide + L-glutamate + H(+) [RHEA:24793]
  L-glutamine + H2O = L-glutamate + NH4(+) [RHEA:15889]
Step 6 of 9: imidazoleglycerol-phosphate dehydratase (EC 4.2.1.19). Genes: hisB (BEL07_28145, A0A1E8PWL5)
  D-erythro-1-(imidazol-4-yl)glycerol 3-phosphate = 3-(imidazol-4-yl)-2-oxopropyl phosphate + H2O [RHEA:11040]
Step 7 of 9: histidinol-phosphate transaminase (EC 2.6.1.9). Genes: hisC (BEL07_28150, A0A1E8PWH7)
  L-histidinol phosphate + 2-oxoglutarate = 3-(imidazol-4-yl)-2-oxopropyl phosphate + L-glutamate [RHEA:23744]
Step 8 of 9: histidinol-phosphatase (EC 3.1.3.15). Genes: BEL07_07130 (A0A1E8Q7L9)
  L-histidinol phosphate + H2O = L-histidinol + phosphate [RHEA:14465]
Step 9 of 9: histidinol dehydrogenase (EC 1.1.1.23). Genes: hisD (BEL07_28155, A0A1E8PX68)
  L-histidinol + 2 NAD(+) + H2O = L-histidine + 2 NADH + 3 H(+) [RHEA:20641]

Not placed at a step:
Other members. Genes: BEL07_12855 (A0A1E8Q524)

Pathway: L-histidine biosynthesis (amino-acid biosynthesis) in Mycolicibacterium grossiae.
